One subsystem of Path2Models BMID000000142187, a genome-scale metabolic model of Clavibacter michiganensis subsp. nebraskensis NCPPB 2581: 7 reactions and 3 genes.
The model assigns no subsystems; reactions are grouped by the KEGG pathway of their KEGG reaction, so a group may be only a fragment of its pathway. Arrows are two-way because the pipeline did not curate directions.

reaction | equation | compartment | EC | gene rule | PMID
4-carboxymethylenebut-2-en-4-olide lactonohydrolase | H2O + trans-dienelactone ⇌ H(+) + maleylacetate | intracellular | 3.1.1.45 | CMN_RS07365 or CMN_RS14240 | -
4-Carboxymethylenebut-2-en-4-olide lactonohydrolase | H2O + 4-carboxylatomethylenebut-2-en-4-olide ⇌ H(+) + maleylacetate | intracellular | 3.1.1.45 | CMN_RS07365 or CMN_RS14240 | -
4-carboxymethylenebut-2-en-4-olide lactonohydrolase | H2O + 2,5-dichloro-trans-dienelactone ⇌ H(+) + 2,5-dichloro-4-oxohex-2-enedioate(2-) | intracellular | 3.1.1.45 | CMN_RS07365 or CMN_RS14240 | -
benzene,NADH:oxygene 1,2-oxidoreductase | H(+) + NADH(2-) + benzene + dioxygen ⇌ cis-1,2-dihydrobenzene-1,2-diol + NAD(+) | intracellular | 1.14.12.3 | CMN_RS08430 | -
R05511 | H2O + cis-2-chloro-4-carboxylatomethylenebut-2-en-1,4-olide ⇌ H(+) + 2-chloromaleylacetate | intracellular | 3.1.1.45 | CMN_RS07365 or CMN_RS14240 | -
Protoanemonin lactonohydrolase | H2O + protoanemonin ⇌ H(+) + cis-Acetylacrylate | intracellular | 3.1.1.45 | CMN_RS07365 or CMN_RS14240 | -
2,3,5-trichlorodienelactone lactonohydrolase | H2O + 2,3,5-Trichlorodienelactone ⇌ H(+) + 2,3,5-trichloromaleylacetic acid | intracellular | 3.1.1.45 | CMN_RS07365 or CMN_RS14240 | -

Genes: CMN_RS07365, CMN_RS14240, CMN_RS08430

Subsystem: Chlorocyclohexane and chlorobenzene degradation